Reactions with no subsystem in Winogradskyella psychrotolerans RS 3
Subsystem of EMBL GEMs Winogradskyella psychrotolerans RS 3, a genome-scale metabolic model of Winogradskyella psychrotolerans RS 3. It holds 21 reactions and 16 genes.

1. Alcohol dehydrogenase (propanol), EC 1.1.1.202
   NAD+ + 1-Propanol <-> H+ + NADH + Propanal  (cytosol)
   Genes: WP_020897882.1

2. Arsenate reductase (thioredoxin), EC 1.20.4.4
   Arsenate + Reduced thioredoxin -> Arsenite + H2O + Oxidized thioredoxin  (cytosol)
   Genes: WP_020894374.1

3. 4 carboxymuconolactone decarboxylase, EC 4.1.1.44
   4-Carboxymuconolactone -> CO2 + H+ + 5-Oxo-4,5-dihydrofuran-2-acetate  (cytosol)
   Genes: WP_020896055.1

4. CYSS2, EC 2.5.1.47
   O-Acetyl-L-serine + Thiosulfate -> Acetate + S-Sulfo-L-cysteine  (cytosol)
   Genes: WP_020895503.1

5. Cysteine transaminase irreversible, EC 2.6.1.3
   L-Glutamate + Mercaptopyruvate -> 2-Oxoglutarate + L-Cysteine  (cytosol)

6. Biomass reaction
   0.000215957 10-Formyltetrahydrofolate + 0.497466 L-Alanine + 0.000215957 S-Adenosyl-L-methionine + 0.286451 L-Arginine + 0.233442 L-Asparagine + 0.233442 L-Aspartate + 52.4155 ATP + 0.00504062 Calcium + 0.00504062 Chloride + 0.000557809 CoA + 9.68419e-05 Co2+ + 0.129292 CTP + 0.000686609 Cu2+ + 0.0886878 L-Cysteine + 0.0253397 DATP + 0.0261638 DCTP + 0.0261638 DGTP + 0.0253397 DTTP + 0.000215957 FAD + 0.00650293 Fe2+ + 0.00756142 Fe3+ + 0.254849 L-Glutamine + 0.254849 L-Glutamate + 0.59329 Glycine + 0.208303 GTP + 47.0666 H2O + 0.0917461 L-Histidine + 0.281354 L-Isoleucine + 0.189029 Potassium + 0.436303 L-Leucine + 0.332324 L-Lysine + 0.148832 L-Methionine + 0.00840103 Magnesium + 0.000215957 5,10-Methylenetetrahydrofolate + 0.000669178 Mn2+ + 9.68419e-05 Menaquinol 8 + 0.00177318 NAD+ + 0.000432883 NADP+ + 0.179414 L-Phenylalanine + 0.214074 L-Proline + 0.000215957 Pyridoxal 5'-phosphate + 0.000215957 Riboflavin + 0.208977 L-Serine + 0.004201 Sulfate + 0.000215957 5,6,7,8-Tetrahydrofolate + 0.000215957 Thiamine diphosphate + 0.245675 L-Threonine + 0.0550478 L-Tryptophan + 0.133541 L-Tyrosine + 0.0968419 Undecaprenyl-diphospho-N-acetylmuramoyl-(N-acetylglucosamine)-L-ala-D-glu-meso-2,6-diaminopimeloyl-D-ala-D-ala + 0.139553 UTP + 0.409798 L-Valine + 0.000330231 Zinc -> 52.2462 ADP + 52.2462 H+ + 52.242 Phosphate + 0.749462 Diphosphate  (cytosol)

7. 3 hydroxyacyl CoA dehydratase  3 hydroxydodecanoyl CoA
   (S)-3-Hydroxydodecanoyl-CoA <-> H2O + Trans Dodec 2 enoyl CoA  (cytosol)

8. Glutathione peroxidase
   Oxidized glutathione + 2 H2O <-> 2 Reduced glutathione + Hydrogen peroxide  (extracellular space)
   Genes: WP_051155429.1

9. 3 hydroxyacyl CoA dehydrogenase  acetoacetyl CoA
   Acetoacetyl-CoA + H+ + NADH <-> NAD+ + S 3 Hydroxybutyryl CoA  (cytosol)
   Genes: WP_020896824.1 or WP_040757646.1

10. 3 hydroxyacyl CoA dehydratase  3 hydroxybutanoyl CoA
   S 3 Hydroxybutyryl CoA <-> Crotonoyl-CoA + H2O  (cytosol)

11. Hydroxymethylglutaryl CoA synthase (ir), EC 2.3.3.10
   Acetoacetyl-CoA + Acetyl-CoA + H2O -> CoA + H+ + Hydroxymethylglutaryl CoA  (cytosol)

12. Hydroxymethylglutaryl CoA reductase (ir), EC 1.1.1.34
   2 H+ + 2 NADPH + Hydroxymethylglutaryl CoA -> CoA + 2 NADP+ + R Mevalonate  (cytosol)
   Genes: WP_020895796.1

13. IMP cyclohydrolase, EC 3.5.4.10
   5-Formamido-1-(5-phospho-D-ribosyl)imidazole-4-carboxamide -> H2O + IMP  (cytosol)
   Genes: WP_040756504.1

14. Acetohydroxy acid isomeroreductase, EC 1.1.1.86
   (S)-2-Acetolactate + H+ + NADPH -> (R)-2,3-Dihydroxy-3-methylbutanoate + NADP+  (cytosol)
   Genes: WP_020895824.1

15. Nicotinate phosphoribosyltransferase
   Nicotinate D-ribonucleotide + Diphosphate <-> H+ + Nicotinate + 5-Phospho-alpha-D-ribose 1-diphosphate  (cytosol)
   Genes: WP_040756546.1

16. Phosphoglycerate kinase
   3-Phospho-D-glyceroyl phosphate + ADP <-> 3-Phospho-D-glycerate + ATP  (cytosol)
   Genes: WP_020896399.1

17. Phosphoglycerate mutase, EC 5.4.2.12
   3-Phospho-D-glycerate <-> D-Glycerate 2-phosphate  (cytosol)
   Genes: WP_040756470.1

18. L-alanine dehydrogenase, EC 1.4.1.1
   H+ + NADH + Ammonium + Pyruvate -> L-Alanine + H2O + NAD+  (cytosol)
   Genes: WP_020898125.1

19. Cystathionine g lyase
   H2O + L Cystathionine -> 2-Oxobutanoate + L-Cysteine + Ammonium  (cytosol)
   Genes: WP_020895026.1

20. Cystathionine b lyase
   H2O + L Cystathionine -> L-Homocysteine + Ammonium + Pyruvate  (cytosol)
   Genes: WP_081669547.1

21. Cystathionine b synthase
   L-Homocysteine + L-Serine -> H2O + L Cystathionine  (cytosol)